Organism: Anaerocolumna aminovalerica. Proteins placed by automatic annotation (unreviewed entries).

Sub-pathway: sn-glycerol 3-phosphate from glycerol
Step 1 of 1: glycerol kinase (EC 2.7.1.30). Genes: glpK (SAMN04489757_10223, A0A1I5BZQ4), glpK (SAMN04489757_11811, A0A1I5G8G6)
  glycerol + ATP = sn-glycerol 3-phosphate + ADP + H(+) [RHEA:21644]

Pathway: glycerol degradation via glycerol kinase pathway (polyol metabolism) in Anaerocolumna aminovalerica.
